LPS lipid A biosynthesis in Allosaccharopolyspora coralli

Class: Bacterial outer membrane biogenesis. Proteins placed by automatic annotation (unreviewed entries).

Member: glucosamine-1-phosphate N-acetyltransferase (EC 2.3.1.157); UDP-N-acetylglucosamine diphosphorylase (EC 2.7.7.23). Genes: glmU (GIY23_03170, A0A5Q3Q274)
  alpha-D-glucosamine 1-phosphate + acetyl-CoA = N-acetyl-alpha-D-glucosamine 1-phosphate + CoA + H(+) [RHEA:13725]
  N-acetyl-alpha-D-glucosamine 1-phosphate + UTP + H(+) = UDP-N-acetyl-alpha-D-glucosamine + diphosphate [RHEA:13509]
